A KEGG organism pathway
Organism: Sinorhizobium alkalisoli (Prokaryotes > Bacteria > Alphaproteobacteria > Sinorhizobium)
Projected from a reference pathway through KEGG orthologs, so not all of it need apply to this organism.

[Reaction sequence 1]
1) L-Serine => O-Acetyl-L-serine. L-Serine + Acetyl-CoA <=> O-Acetyl-L-serine + CoA (R00586, EC 2.3.1.30). Catalysed by serine O-acetyltransferase: EKH55_1257.
2) O-Acetyl-L-serine + Hydrogen sulfide => L-Cysteine. O-Acetyl-L-serine + Hydrogen sulfide <=> L-Cysteine + Acetate (R00897, EC 2.5.1.47). Catalysed by cysteine synthase: EKH55_3545.

[Reaction sequence 2 (genes listed for only part of it)]
1) S,S-Dimethyl-beta-propiothetin => 3-(Methylthio)propanoate. Reaction R10333. No gene is listed for this step.
2) 3-(Methylthio)propanoate => 3-(Methylthio)propanoyl-CoA. Reaction R10820. No gene is listed for this step.
3) 3-(Methylthio)propanoyl-CoA => 3-(Methylthio)acryloyl-CoA. 3-(Methylthio)propanoyl-CoA + Acceptor <=> 3-(Methylthio)acryloyl-CoA + Reduced acceptor (R11130, EC 1.3.99.41). Catalysed by 3-(methylsulfanyl)propanoyl-CoA dehydrogenase: EKH55_0140, EKH55_0483.
4) 3-(Methylthio)acryloyl-CoA => Methanethiol + Acetaldehyde. 3-(Methylthio)acryloyl-CoA + 2 H2O <=> Acetaldehyde + Methanethiol + CoA + CO2 (R10936, EC 4.2.1.155). Catalysed by (methylthio)acryloyl-CoA hydratase: EKH55_4145.

[Further reactions]
Sulfate <=> Adenylyl sulfate. ATP + Sulfate <=> Diphosphate + Adenylyl sulfate (R00529, EC 2.7.7.4). Catalysed by sulfate adenylyltransferase subunit 1: EKH55_0567; sulfate adenylyltransferase subunit 2: EKH55_0568.
3'-Phosphoadenylyl sulfate => Sulfite. Thioredoxin + 3'-Phosphoadenylyl sulfate <=> Thioredoxin disulfide + Sulfite + Adenosine 3',5'-bisphosphate (R02021, EC 1.8.4.8). Catalysed by phosphoadenosine phosphosulfate reductase: EKH55_0569.
Sulfite <=> Hydrogen sulfide. Hydrogen sulfide + 3 NADP+ + 3 H2O <=> Sulfite + 3 NADPH + 3 H+ (R00858, EC 1.8.1.2). Catalysed by sulfite reductase (NADPH) hemoprotein beta-component: EKH55_1246.
Thiosulfate => Tetrathionate. 2 Thiosulfate + 2 Ferricytochrome c <=> Tetrathionate + 2 Ferrocytochrome c (R00029, EC 1.8.2.2). Catalysed by thiosulfate dehydrogenase: EKH55_3706.
Thiosulfate => Sulfate. Thiosulfate + 5 H2O + 8 Ferricytochrome c <=> 2 Sulfate + 8 Ferrocytochrome c + 10 H+ (R10151). Catalysed by sulfur-oxidizing protein SoxY: EKH55_3717; sulfur-oxidizing protein SoxZ: EKH55_3716.
3'-Phosphoadenylyl sulfate => Adenylyl sulfate. 3'-Phosphoadenylyl sulfate + H2O <=> Adenylyl sulfate + Orthophosphate (R00508, EC 3.1.3.7). Catalysed by 3'(2'), 5'-bisphosphate nucleotidase: EKH55_2539.
O-Succinyl-L-homoserine + Hydrogen sulfide => Succinate + L-Homocysteine. O-Succinyl-L-homoserine + Hydrogen sulfide <=> L-Homocysteine + Succinate (R01288, EC 2.5.1.48, 2.5.1.-). Catalysed by cystathionine gamma-synthase: EKH55_5836; O-succinylhomoserine sulfhydrylase: EKH55_0130.
S,S-Dimethyl-beta-propiothetin => 3-Hydroxypropanoate + Dimethyl sulfide. S,S-Dimethyl-beta-propiothetin + H2O <=> Dimethyl sulfide + 3-Hydroxypropanoate (R13452). Catalysed by DMSP lyase: EKH55_5110.
Methanethiol => Hydrogen sulfide. Methanethiol + Oxygen + H2O <=> Hydrogen sulfide + Formaldehyde + Hydrogen peroxide (R01851, EC 1.8.3.4). Catalysed by methanethiol oxidase: EKH55_3732.
Thiosulfate => Sulfite. Thiosulfate + Cyanide ion <=> Sulfite + Thiocyanate (R01931, EC 2.8.1.1). Catalysed by thiosulfate/3-mercaptopyruvate sulfurtransferase: EKH55_1422.
L-Homoserine => O-Succinyl-L-homoserine. Succinyl-CoA + L-Homoserine <=> CoA + O-Succinyl-L-homoserine (R01777, EC 2.3.1.46). Catalysed by homoserine O-succinyltransferase/O-acetyltransferase: EKH55_3069.

[Other genes on the map]
EKH55_5406: Sulfate and thiosulfate binding protein CysP [K23163]
EKH55_5410: Sulfate and thiosulfate binding protein CysP [K23163]
EKH55_5407: Sulfate transport system permease protein CysT [K02046]
EKH55_5408: Sulfate transport system permease protein CysW [K02047]
EKH55_5409: Sulfate and thiosulfate import ATP-binding protein CysA [K02045; EC 7.3.2.3]
EKH55_5412: Sulfate and thiosulfate import ATP-binding protein CysA [K02045; EC 7.3.2.3]
EKH55_4977: Hydroxymethylpyrimidine ABC transporter, substrate-binding component [K15553]
EKH55_4975: Hydroxymethylpyrimidine ABC transporter, transmembrane component [K15554]
EKH55_4976: ABC-type nitrate/sulfonate/bicarbonate transport system, ATPase component [K15555; EC 7.6.2.14]
EKH55_1424: Cysteine synthase

This pathway is Sulfur metabolism - Sinorhizobium alkalisoli.
KEGG pathway eak00920
Class: Metabolism > Energy metabolism

[Modules complete in this genome]
Cysteine biosynthesis, serine => cysteine (M00021)
